Histidine metabolism in Echinicola pacifica DSM 19836
Subsystem of EMBL GEMs Echinicola pacifica DSM 19836, a genome-scale metabolic model of Echinicola pacifica DSM 19836. It holds 10 reactions and 10 genes.
The model file names no subsystems; reactions are grouped by the subsystem or pathway that their identifiers have in BiGG, VMH, KEGG or MetaCyc, so a group may be only a fragment of its pathway.

- ATP + Alpha-D-Ribose 5-phosphate <-> AMP + H+ + 5-Phospho-alpha-D-ribose 1-diphosphate in the cytosol. Phosphoribosylpyrophosphate synthetase (EC 2.7.6.1), encoded by WP_018473782.1.
- ATP + 5-Phospho-alpha-D-ribose 1-diphosphate -> Diphosphate + 1-(5-Phosphoribosyl)-ATP in the cytosol. ATP phosphoribosyltransferase (EC 2.4.2.17), encoded by WP_018473242.1.
- H2O + 1-(5-Phosphoribosyl)-ATP -> H+ + Diphosphate + 1-(5-Phosphoribosyl)-AMP in the cytosol. Phosphoribosyl-ATP pyrophosphatase (EC 3.6.1.31), encoded by WP_018473241.1 or WP_018473292.1.
- H2O + 1-(5-Phosphoribosyl)-AMP -> 1-(5-Phosphoribosyl)-5-[(5-phosphoribosylamino)methylideneamino]imidazole-4-carboxamide in the cytosol. Phosphoribosyl-AMP cyclohydrolase (EC 3.5.4.19), encoded by WP_018473241.1 or WP_018473292.1.
- 1-(5-Phosphoribosyl)-5-[(5-phosphoribosylamino)methylideneamino]imidazole-4-carboxamide <-> 5-[(5-phospho-1-deoxyribulos-1-ylamino)methylideneamino]-1-(5-phosphoribosyl)imidazole-4-carboxamide in the cytosol. 1-(5-phosphoribosyl)-5-[(5-phosphoribosylamino)methylideneamino)imidazole-4-carboxamide isomerase (EC 5.3.1.16), encoded by WP_018473290.1.
- L-Glutamine + 5-[(5-phospho-1-deoxyribulos-1-ylamino)methylideneamino]-1-(5-phosphoribosyl)imidazole-4-carboxamide -> 5-Amino-1-(5-Phospho-D-ribosyl)imidazole-4-carboxamide + D-erythro-1-(Imidazol-4-yl)glycerol 3-phosphate + L-Glutamate + H+ in the cytosol. Imidazole-glycerol-3-phosphate synthase (EC 4.1.3.-), encoded by WP_018473289.1 or WP_018473291.1 or (WP_018473289.1 and WP_018473291.1).
- D-erythro-1-(Imidazol-4-yl)glycerol 3-phosphate -> H2O + 3-(Imidazol-4-yl)-2-oxopropyl phosphate in the cytosol. Imidazoleglycerol-phosphate dehydratase (EC 4.2.1.19), encoded by WP_018473239.1.
- L-Glutamate + 3-(Imidazol-4-yl)-2-oxopropyl phosphate -> 2-Oxoglutarate + L-Histidinol phosphate in the cytosol. Histidinol-phosphate transaminase (EC 2.6.1.9), encoded by WP_018473240.1.
- H2O + L-Histidinol phosphate -> L-Histidinol + Phosphate in the cytosol. Histidinol-phosphatase (EC 3.1.3.15), encoded by WP_018472601.1 or WP_018473239.1.
- H2O + L-Histidinol + 2 Nicotinamide adenine dinucleotide -> 3 H+ + L-Histidine + 2 Nicotinamide adenine dinucleotide - reduced in the cytosol. Histidinol dehydrogenase (EC 1.1.1.23), encoded by WP_018473241.1.

Genes: WP_018473242.1, WP_018473241.1, WP_018472601.1, WP_018473239.1, WP_018473240.1, WP_018473289.1, WP_018473291.1, WP_018473292.1, WP_018473290.1, WP_018473782.1